Carbon fixation in photosynthetic organisms - Citrifermentans bremense
KEGG pathway gbn00710
Organism: Citrifermentans bremense (Prokaryotes > Bacteria > Thermodesulfobacteriota > Citrifermentans)
Derived from the reference map by orthology, which does not show that the pathway is active here.
Class: Metabolism > Energy metabolism

## CAM (Crassulacean acid metabolism), light (module M00169, complete in this genome)
1. (S)-Malate <=> Pyruvate + CO2. (S)-Malate + NADP+ <=> Pyruvate + CO2 + NADPH + H+ (R00216, EC 1.1.1.40). Catalysed by malate dehydrogenase (oxaloacetate-decarboxylating)(NADP+): maeB_1 (GEOBRER4_23420), maeB_2 (GEOBRER4_28030), maeB_3 (GEOBRER4_29670).
2. Pyruvate => Phosphoenolpyruvate. ATP + Pyruvate + Orthophosphate <=> AMP + Phosphoenolpyruvate + Diphosphate (R00206, EC 2.7.9.1). Catalysed by pyruvate, orthophosphate dikinase: ppdK (GEOBRER4_06500).

## Further reactions
  3-Phospho-D-glycerate => 3-Phospho-D-glyceroyl phosphate. ATP + 3-Phospho-D-glycerate <=> ADP + 3-Phospho-D-glyceroyl phosphate (R01512, EC 2.7.2.3). Catalysed by phosphoglycerate kinase: pgk (GEOBRER4_21910).
  3-Phospho-D-glyceroyl phosphate => D-Glyceraldehyde 3-phosphate. D-Glyceraldehyde 3-phosphate + Orthophosphate + NAD+ <=> 3-Phospho-D-glyceroyl phosphate + NADH + H+ (R01061, EC 1.2.1.12). Catalysed by glyceraldehyde 3-phosphate dehydrogenase (phosphorylating): gapA (GEOBRER4_21900), gap-2 (GEOBRER4_36800).
  D-Glyceraldehyde 3-phosphate <=> Glycerone phosphate (R01015, EC 5.3.1.1). Catalysed by triosephosphate isomerase (TIM): tpi (GEOBRER4_21920).
  D-Fructose 1,6-bisphosphate => D-Fructose 6-phosphate. D-Fructose 1,6-bisphosphate + H2O <=> D-Fructose 6-phosphate + Orthophosphate (R00762, EC 3.1.3.11). Catalysed by fructose-1,6-bisphosphatase I: fbp (GEOBRER4_22580).
  D-Ribose 5-phosphate <=> D-Ribulose 5-phosphate (R01056, EC 5.3.1.6). Catalysed by ribose 5-phosphate isomerase B: rpiB (GEOBRER4_11000).
  D-Xylulose 5-phosphate => D-Ribulose 5-phosphate. D-Ribulose 5-phosphate <=> D-Xylulose 5-phosphate (R01529, EC 5.1.3.1). Catalysed by ribulose-phosphate 3-epimerase: rpe (GEOBRER4_34470).
  Oxaloacetate => (S)-Malate. (S)-Malate + NAD+ <=> Oxaloacetate + NADH + H+ (R00342, EC 1.1.1.37). Catalysed by malate dehydrogenase: mdh (GEOBRER4_12980).
  Oxaloacetate => Phosphoenolpyruvate. ATP + Oxaloacetate <=> ADP + Phosphoenolpyruvate + CO2 (R00341, EC 4.1.1.49). Catalysed by phosphoenolpyruvate carboxykinase (ATP): pckA2 (GEOBRER4_07390).

## Modules complete in this genome
  CAM (Crassulacean acid metabolism), light (M00169)
